Pathway: Alanine, aspartate and glutamate metabolism - Priestia flexa
KEGG pathway bfx00250
Organism: Priestia flexa (Prokaryotes > Bacteria > Bacilli > Priestia)
Projected from a reference pathway through KEGG orthologs, so not all of it need apply to this organism.
Class: Metabolism > Amino acid metabolism

## GABA (gamma-Aminobutyrate) shunt (module M00027, partly present)
1) L-Glutamate => 4-Aminobutanoate. Reaction R00261. No gene is listed for this step.
2) 4-Aminobutanoate <=> Succinate semialdehyde. 4-Aminobutanoate + 2-Oxoglutarate <=> Succinate semialdehyde + L-Glutamate (R01648, EC 2.6.1.19). Catalysed by 4-aminobutyrate aminotransferase: BC359_16025; 4-aminobutyrate aminotransferase / (S)-3-amino-2-methylpropionate transaminase / 5-aminovalerate transaminase: BC359_07675.
3) Succinate semialdehyde => Succinate. Succinate semialdehyde + NAD+ + H2O <=> Succinate + NADH + H+ (R00713, EC 1.2.1.16). Catalysed by succinate-semialdehyde dehydrogenase / glutarate-semialdehyde dehydrogenase: gabD (BC359_07690). Alternatively: Succinate semialdehyde + NADP+ + H2O <=> Succinate + NADPH + H+ (R00714, EC 1.2.1.16, 1.2.1.79). Catalysed by succinate-semialdehyde dehydrogenase / glutarate-semialdehyde dehydrogenase: gabD.

## Further reactions
  L-Glutamate <=> Ammonia + 2-Oxoglutarate. L-Glutamate + NAD+ + H2O <=> 2-Oxoglutarate + Ammonia + NADH + H+ (R00243, EC 1.4.1.2). Catalysed by glutamate dehydrogenase: BC359_05975.
  L-Glutamate <=> Ammonia + 2-Oxoglutarate. L-Glutamate + NADP+ + H2O <=> 2-Oxoglutarate + Ammonia + NADPH + H+ (R00248, EC 1.4.1.13, 1.4.1.4). Catalysed by glutamate dehydrogenase (NADP+): BC359_11095; glutamate synthase (NADPH) large chain: BC359_12880; glutamate synthase (NADPH) small chain: BC359_12875.
  L-Glutamine + 2-Oxoglutarate => L-Glutamate. 2 L-Glutamate + NADP+ <=> L-Glutamine + 2-Oxoglutarate + NADPH + H+ (R00114, EC 1.4.1.13). Catalysed by glutamate synthase (NADPH) large chain: BC359_12880; glutamate synthase (NADPH) small chain: BC359_12875.
  L-Glutamate => L-Glutamine. ATP + L-Glutamate + Ammonia <=> ADP + Orthophosphate + L-Glutamine (R00253, EC 6.3.1.2). Catalysed by glutamine synthetase: BC359_07295.
  L-Glutamine => Ammonia + L-Glutamate. L-Glutamine + H2O <=> L-Glutamate + Ammonia (R00256, EC 3.5.1.2, 6.3.5.5). Catalysed by carbamoyl-phosphate synthase large subunit: BC359_06470, BC359_16935; carbamoyl-phosphate synthase small subunit: BC359_06465, BC359_16940; phosphoribosylformylglycinamidine synthase subunit PurQ / glutaminase: BC359_19615.
  L-Glutamine => Carbamoyl phosphate. 2 ATP + L-Glutamine + HCO3- + H2O <=> 2 ADP + Orthophosphate + L-Glutamate + Carbamoyl phosphate (R00575, EC 6.3.5.5). Catalysed by carbamoyl-phosphate synthase large subunit: BC359_06470, BC359_16935; carbamoyl-phosphate synthase small subunit: BC359_06465, BC359_16940.
  2-Oxoglutaramate => 2-Oxoglutarate. 2-Oxoglutaramate + H2O <=> 2-Oxoglutarate + Ammonia (R00269, EC 3.5.1.3). Catalysed by omega-amidase: BC359_14815.
  L-Glutamine => D-Glucosamine 6-phosphate. L-Glutamine + D-Fructose 6-phosphate <=> L-Glutamate + D-Glucosamine 6-phosphate (R00768, EC 2.6.1.16). Catalysed by glutamine---fructose-6-phosphate transaminase (isomerizing): BC359_20090.
  L-Glutamine => 5-Phosphoribosylamine. 5-Phosphoribosylamine + Diphosphate + L-Glutamate <=> L-Glutamine + 5-Phospho-alpha-D-ribose 1-diphosphate + H2O (R01072, EC 2.4.2.14). Catalysed by amidophosphoribosyltransferase: BC359_19605.
  (S)-1-Pyrroline-5-carboxylate <=> L-Glutamate. (S)-1-Pyrroline-5-carboxylate + NAD+ + 2 H2O <=> L-Glutamate + NADH + H+ (R00707, EC 1.2.1.88). Catalysed by 1-pyrroline-5-carboxylate dehydrogenase: BC359_02325, BC359_17015.
  (S)-1-Pyrroline-5-carboxylate <=> L-Glutamate. (S)-1-Pyrroline-5-carboxylate + NADP+ + 2 H2O <=> L-Glutamate + NADPH + H+ (R00708, EC 1.2.1.88). Catalysed by 1-pyrroline-5-carboxylate dehydrogenase: BC359_02325, BC359_17015.
  Pyruvate => L-Alanine. L-Alanine + NAD+ + H2O <=> Pyruvate + Ammonia + NADH + H+ (R00396, EC 1.4.1.1). Catalysed by alanine dehydrogenase: BC359_01640, BC359_03795.
  2-Oxosuccinamate => Oxaloacetate. 2-Oxosuccinamate + H2O <=> Oxaloacetate + Ammonia (R00348, EC 3.5.1.3). Catalysed by omega-amidase: BC359_14815.
  L-Aspartate <=> Oxaloacetate. L-Aspartate + 2-Oxoglutarate <=> Oxaloacetate + L-Glutamate (R00355, EC 2.6.1.1). Catalysed by aspartate aminotransferase: BC359_14045.
  L-Asparagine => L-Aspartate. L-Asparagine + H2O <=> L-Aspartate + Ammonia (R00485, EC 3.5.1.1). Catalysed by L-asparaginase: BC359_05985.
  L-Aspartate => Fumarate. L-Aspartate <=> Fumarate + Ammonia (R00490, EC 4.3.1.1). Catalysed by aspartate ammonia-lyase: BC359_12935.
  L-Aspartate <=> L-Asparagine. ATP + L-Aspartate + L-Glutamine + H2O <=> AMP + Diphosphate + L-Asparagine + L-Glutamate (R00578, EC 6.3.5.4). Catalysed by asparagine synthase (glutamine-hydrolysing): BC359_12385, BC359_17055.
  L-Aspartate => N6-(1,2-Dicarboxyethyl)-AMP. GTP + IMP + L-Aspartate <=> GDP + Orthophosphate + N6-(1,2-Dicarboxyethyl)-AMP (R01135, EC 6.3.4.4). Catalysed by adenylosuccinate synthase: BC359_01100.
  N6-(1,2-Dicarboxyethyl)-AMP => Fumarate. N6-(1,2-Dicarboxyethyl)-AMP <=> Fumarate + AMP (R01083, EC 4.3.2.2). Catalysed by adenylosuccinate lyase: BC359_19630.
  L-Aspartate => N-Carbamoyl-L-aspartate. Carbamoyl phosphate + L-Aspartate <=> Orthophosphate + N-Carbamoyl-L-aspartate (R01397, EC 2.1.3.2). Catalysed by aspartate carbamoyltransferase catalytic subunit: BC359_06455.
  L-Aspartate => N-(L-Arginino)succinate. ATP + L-Citrulline + L-Aspartate <=> AMP + Diphosphate + N-(L-Arginino)succinate (R01954, EC 6.3.4.5). Catalysed by argininosuccinate synthase: BC359_03785.
  N-(L-Arginino)succinate => Fumarate. N-(L-Arginino)succinate <=> Fumarate + L-Arginine (R01086, EC 4.3.2.1). Catalysed by argininosuccinate lyase: BC359_03790.
